Cytoskeleton organisation > microfilament network > actin polymerisation > SCAR/WAVE ARP2/3-activating complex > component SCAR
Medicago truncatula, MapMan bin assignment (PLAZA 5.0)

Identifier: 20.2.2.2.4
Parent bin: Cytoskeleton organisation > microfilament network > actin polymerisation > SCAR/WAVE ARP2/3-activating complex

Genes assigned to this bin (3):
- Medtr4g013235
- Medtr7g071440
- Medtr8g086300
